Fatty acid biosynthesis in Bacillus anthracis

Class: Lipid metabolism. Proteins placed by automatic annotation (unreviewed entries).

Member: 3-oxoacyl-[acyl-carrier-protein] reductase (EC 1.1.1.100). Genes: fabG (GBAA_3989, A0A6L7H0J7)
  a (3R)-hydroxyacyl-[ACP] + NADP(+) = a 3-oxoacyl-[ACP] + NADPH + H(+) [RHEA:17397]
Member: beta-ketoacyl-[acyl-carrier-protein] synthase I (EC 2.3.1.41); beta-ketoacyl-[acyl-carrier-protein] synthase II (EC 2.3.1.179). Genes: fabF (GBAA_1185, A0A6L8NWZ1)
  a fatty acyl-[ACP] + malonyl-[ACP] + H(+) = a 3-oxoacyl-[ACP] + holo-[ACP] + CO2 [RHEA:22836]
  (9Z)-hexadecenoyl-[ACP] + malonyl-[ACP] + H(+) = 3-oxo-(11Z)-octadecenoyl-[ACP] + holo-[ACP] + CO2 [RHEA:55040]
Other members. Genes: fabF (BA_1185, A0A3P1TM78), fabG (BA_3989, A0A3P1U821)
